Lutropin-choriogonadotropic hormone receptor (Lhcgr, UniProt P30730)

Organism: Mus musculus

Function
Receptor for lutropin-choriogonadotropic hormone. The activity of this receptor is mediated by G proteins which activate adenylate cyclase.

Transport
Glycoprotein hormones alpha chain: Extracellular Space => Cytosol; Lutropin subunit beta: Extracellular Space => Cytosol; transporter in Cell Membrane

Reactions it takes part in
Lutropin-choriogonadotropic hormone receptor + Guanosine triphosphate => Guanine nucleotide-binding protein alpha + Lutropin-choriogonadotropic hormone receptor + Guanosine diphosphate + Guanine nucleotide-binding protein gamma-beta; catalysed by Guanine nucleotide-binding protein alpha-beta-gamma